Organism: Aliirhizobium smilacinae. Proteins placed by automatic annotation (unreviewed entries).

Sub-pathway: glutathione from L-cysteine and L-glutamate
Step 2 of 2: glutathione synthase (EC 6.3.2.3). Genes: gshB (FHP24_09200, A0A5C4XT52)
  gamma-L-glutamyl-L-cysteine + glycine + ATP = glutathione + ADP + phosphate + H(+) [RHEA:13557]

Pathway: glutathione biosynthesis (sulfur metabolism) in Aliirhizobium smilacinae.
